A KEGG organism pathway
Organism: Geotrypetes seraphini (Gaboon caecilian) (Eukaryotes > Animals > Amphibians > Gymnophiona)
Projected from a reference pathway through KEGG orthologs, so not all of it need apply to this organism.

Genes
  CD80 (117359571): T-lymphocyte activation antigen CD80 [K05412]
  VSIG8 (117349545): coxsackievirus and adenovirus receptor [K06788]
  117359348: coxsackievirus and adenovirus receptor [K06788]

The pathway described above: Virion - Adenovirus - Geotrypetes seraphini (Gaboon caecilian)
KEGG pathway gsh03267
Class: Genetic Information Processing > Information processing in viruses
